EMILIN2: predicted functional interactions
Reactome functional interaction network. Organism: Homo sapiens.

EMILIN2 has a predicted functional interaction (classifier score) with EMILIN1 (0.92).